# Terpenoid backbone biosynthesis - Marinobacter salarius
KEGG pathway msr00900
Organism: Marinobacter salarius (Prokaryotes > Bacteria > other Gammaproteobacteria > Marinobacter)
The steps and any description are KEGG's general ones. This genome's genes are matched to them by orthology.
Class: Metabolism > Metabolism of terpenoids and polyketides

Terpenoids, also known as isoprenoids, are a large class of natural products consisting of isoprene (C5) units. There are two biosynthetic pathways, the mevalonate pathway and the non-mevalonate pathway or the MEP/DOXP pathway, for the terpenoid building blocks: isopentenyl diphosphate (IPP) and dimethylallyl diphosphate (DMAPP). The action of prenyltransferases then generates higher-order building blocks: geranyl diphosphate (GPP), farsenyl diphosphate (FPP), and geranylgeranyl diphosphate (GGPP), which are the precursors of monoterpenoids (C10), sesquiterpenoids (C15), and diterpenoids (C20), respectively. Condensation of these building blocks gives rise to the precursors of sterols (C30) and carotenoids (C40). The MEP/DOXP pathway is absent in higher animals and fungi, but in green plants the MEP/DOXP and mevalonate pathways co-exist in separate cellular compartments. The MEP/DOXP pathway, operating in the plastids, is responsible for the formation of essential oil monoterpenes and linalyl acetate, some sesquiterpenes, diterpenes, and carotenoids and phytol. The mevalonate pathway, operating in the cytosol, gives rise to triterpenes, sterols, and most sesquiterpenes.

## C5 isoprenoid biosynthesis, non-mevalonate pathway (module M00096, partly present)
(1) D-Glyceraldehyde 3-phosphate + Pyruvate <=> 1-Deoxy-D-xylulose 5-phosphate. Pyruvate + D-Glyceraldehyde 3-phosphate <=> 1-Deoxy-D-xylulose 5-phosphate + CO2 (R05636, EC 2.2.1.7). Catalysed by 1-deoxy-D-xylulose-5-phosphate synthase: AU15_08370.
(2) 1-Deoxy-D-xylulose 5-phosphate => 2-C-Methyl-D-erythritol 4-phosphate. 2-C-Methyl-D-erythritol 4-phosphate + NADP+ <=> 1-Deoxy-D-xylulose 5-phosphate + NADPH + H+ (R05688, EC 1.1.1.267). Catalysed by 1-deoxy-D-xylulose-5-phosphate reductoisomerase: AU15_17005.
(3) 2-C-Methyl-D-erythritol 4-phosphate => 4-(Cytidine 5'-diphospho)-2-C-methyl-D-erythritol. Reaction R05633. No gene is listed for this step.
(4) 4-(Cytidine 5'-diphospho)-2-C-methyl-D-erythritol => 2-Phospho-4-(cytidine 5'-diphospho)-2-C-methyl-D-erythritol. 4-(Cytidine 5'-diphospho)-2-C-methyl-D-erythritol + ATP <=> 2-Phospho-4-(cytidine 5'-diphospho)-2-C-methyl-D-erythritol + ADP (R05634, EC 2.7.1.148). Catalysed by 4-diphosphocytidyl-2-C-methyl-D-erythritol kinase: ipk (AU15_08755).
(5) 2-Phospho-4-(cytidine 5'-diphospho)-2-C-methyl-D-erythritol => 2-C-Methyl-D-erythritol 2,4-cyclodiphosphate. Reaction R05637. No gene is listed for this step.
(6) 2-C-Methyl-D-erythritol 2,4-cyclodiphosphate => 1-Hydroxy-2-methyl-2-butenyl 4-diphosphate. 2-C-Methyl-D-erythritol 2,4-cyclodiphosphate + 2 Reduced ferredoxin <=> 1-Hydroxy-2-methyl-2-butenyl 4-diphosphate + H2O + 2 Oxidized ferredoxin (R08689, EC 1.17.7.1). Catalysed by (E)-4-hydroxy-3-methylbut-2-enyl-diphosphate synthase: AU15_06955. Alternatively: 1-Hydroxy-2-methyl-2-butenyl 4-diphosphate + H2O + Oxidized flavodoxin <=> 2-C-Methyl-D-erythritol 2,4-cyclodiphosphate + Reduced flavodoxin (R10859, EC 1.17.7.3). Catalysed by (E)-4-hydroxy-3-methylbut-2-enyl-diphosphate synthase: AU15_06955.
(7) 1-Hydroxy-2-methyl-2-butenyl 4-diphosphate => Isopentenyl diphosphate. 1-Hydroxy-2-methyl-2-butenyl 4-diphosphate + 2 Reduced ferredoxin + 2 H+ <=> Isopentenyl diphosphate + 2 Oxidized ferredoxin + H2O (R05884, EC 1.17.7.4). Catalysed by 4-hydroxy-3-methylbut-2-en-1-yl diphosphate reductase: AU15_18045.
(8) Isopentenyl diphosphate <=> Dimethylallyl diphosphate. Reaction R01123. No gene is listed for this step.

## C10-C20 isoprenoid biosynthesis, bacteria (module M00364, partly present)
(1) Dimethylallyl diphosphate + Isopentenyl diphosphate => Geranyl diphosphate. Dimethylallyl diphosphate + Isopentenyl diphosphate <=> Diphosphate + Geranyl diphosphate (R01658, EC 2.5.1.1). Catalysed by geranylgeranyl diphosphate synthase, type II: AU15_08375.
(2) Geranyl diphosphate + Isopentenyl diphosphate => trans,trans-Farnesyl diphosphate. Geranyl diphosphate + Isopentenyl diphosphate <=> Diphosphate + trans,trans-Farnesyl diphosphate (R02003, EC 2.5.1.10). Catalysed by geranylgeranyl diphosphate synthase, type II: AU15_08375.
(3) trans,trans-Farnesyl diphosphate + Isopentenyl diphosphate => Geranylgeranyl diphosphate. trans,trans-Farnesyl diphosphate + Isopentenyl diphosphate <=> Diphosphate + Geranylgeranyl diphosphate (R02061, EC 2.5.1.29). Catalysed by geranylgeranyl diphosphate synthase, type II: AU15_08375.

## Further reactions
  Acetyl-CoA <=> Acetoacetyl-CoA. 2 Acetyl-CoA <=> CoA + Acetoacetyl-CoA (R00238, EC 2.3.1.9). Catalysed by acetyl-CoA C-acetyltransferase: AU15_13750, AU15_01420, AU15_01005.
  trans-Anhydromevalonate 5-phosphate => Isopentenyl phosphate. trans-Anhydromevalonate 5-phosphate <=> Isopentenyl phosphate + CO2 (R12895, EC 4.1.1.126). Catalysed by flavin prenyltransferase: AU15_08570.
  1-Hydroxy-2-methyl-2-butenyl 4-diphosphate => Dimethylallyl diphosphate. Dimethylallyl diphosphate + 2 Oxidized ferredoxin + H2O <=> 1-Hydroxy-2-methyl-2-butenyl 4-diphosphate + 2 Reduced ferredoxin + 2 H+ (R08210, EC 1.17.7.4). Catalysed by 4-hydroxy-3-methylbut-2-en-1-yl diphosphate reductase: AU15_18045.
  trans,trans-Farnesyl diphosphate => di-trans,poly-cis-Undecaprenyl diphosphate. trans,trans-Farnesyl diphosphate + 8 Isopentenyl diphosphate <=> di-trans,poly-cis-Undecaprenyl diphosphate + 8 Diphosphate (R06447, EC 2.5.1.31). Catalysed by undecaprenyl diphosphate synthase: AU15_16995.
  trans,trans-Farnesyl diphosphate => all-trans-Octaprenyl diphosphate. trans,trans-Farnesyl diphosphate + 5 Isopentenyl diphosphate <=> all-trans-Octaprenyl diphosphate + 5 Diphosphate (R09248, EC 2.5.1.90). Catalysed by octaprenyl-diphosphate synthase: AU15_17990.
